L-cysteine biosynthesis in Ramlibacter henchirensis

Class: Amino-acid biosynthesis. Proteins placed by automatic annotation (unreviewed entries).

Sub-pathway: L-cysteine from L-serine
Step 2 of 2: cysteine synthase (EC 2.5.1.47). Genes: cysM (EZ313_00505, A0A4Z0C545)
  O-acetyl-L-serine + hydrogen sulfide = L-cysteine + acetate [RHEA:14829]
